Phosphatidylglycerol biosynthesis in Camelus ferus

Class: Phospholipid metabolism. Proteins placed by automatic annotation (unreviewed entries).

Sub-pathway: phosphatidylglycerol from CDP-diacylglycerol
Step 1 of 2: CDP-diacylglycerol--glycerol-3-phosphate 1-phosphatidyltransferase (EC 2.7.8.5). Genes: PGS1 (A0A8B8R3K8)
  a CDP-1,2-diacyl-sn-glycerol + sn-glycerol 3-phosphate = a 1,2-diacyl-sn-glycero-3-phospho-(1'-sn-glycero-3'-phosphate) + CMP + H(+) [RHEA:12593]
